Lysine metabolism in Hymenobacter aerophilus DSM 13606
Subsystem of EMBL GEMs Hymenobacter aerophilus DSM 13606, a genome-scale metabolic model of Hymenobacter aerophilus DSM 13606. It holds 16 reactions and 8 genes.
The model file names no subsystems; reactions are grouped by the subsystem or pathway that their identifiers have in BiGG, VMH, KEGG or MetaCyc, so a group may be only a fragment of its pathway.

1. Lysine oxygenase (LYSMO), EC 1.13.12.2
   L-Lysine + O2 -> CO2 + H+ + H2O + 5-Aminopentanamide  (cytosol)

2. APENTAMAH, EC 3.5.1.30
   H2O + 5-Aminopentanamide -> 5-Aminopentanoate + Ammonia  (cytosol)
   Genes: WP_019946355.1

3. 5-aminopentanoate:2-oxoglutarate aminotransferase (APTNAT), EC 2.6.1.48
   2-Oxoglutarate + 5-Aminopentanoate <-> L-Glutamate + 5-Oxopentanoate  (cytosol)

4. 2 aminoadipate transaminase (AATA), EC 2.6.1.39
   L-Glutamate + 2 Oxoadipate <-> 2-Oxoglutarate + L 2 Aminoadipate  (cytosol)

5. D Lysine2 oxoglutarate aminotransferase (DLYSOXGAT)
   2-Oxoglutarate + D-Lysine <-> D-Glutamate + 6-Amino-2-oxohexanoate  (cytosol)

6. PPD2CSPp spontaneous cyclization reaction (AOXHEXCYCL)
   6-Amino-2-oxohexanoate <-> H2O + Delta1-Piperideine-2-carboxylate  (cytosol)

7. L PipecolateNADP 2 oxidoreductase (1PPDCRc), EC 1.5.1.21
   H+ + NADPH + Delta1-Piperideine-2-carboxylate -> NADP+ + L-Pipecolate  (cytosol)

8. L Pipecolateoxygen 1 6 oxidoreductase (LPCOXc), EC 1.5.3.7
   O2 + L-Pipecolate -> H+ + Hydrogen peroxide + 2,3,4,5-Tetrahydropyridine-2-carboxylate  (cytosol)

9. AAPSAS (AADSACYCL), EC 1.2.1.31, 1.4.1.18
   H+ + H2O + 2,3,4,5-Tetrahydropyridine-2-carboxylate <-> L 2 Aminoadipate 6 semialdehyde  (cytosol)

10. L-aminoadipate-semialdehyde dehydrogenase (NADH) (AASAD3), EC 1.2.1.31
   H2O + NAD+ + L 2 Aminoadipate 6 semialdehyde -> 2 H+ + NADH + L 2 Aminoadipate  (cytosol)
   Genes: WP_019947494.1

11. Glutarate-semialdehyde:NAD+ oxidoreductase (OXPTNDH), EC 1.2.1.20
   H2O + NAD+ + 5-Oxopentanoate -> 2 H+ + NADH + Glutarate  (cytosol)
   Genes: WP_019947350.1 or WP_019947581.1

12. Glutaryl-CoA synthetase (GLCOAS), EC 6.2.1.6
   ATP + CoA + Glutarate -> ADP + Phosphate + Glutaryl-CoA  (cytosol)
   Genes: WP_019946105.1

13. Glutaryl-CoA dehydrogenase (citosol) (GLUTCOADHc), EC 1.3.99.7
   FAD + H+ + Glutaryl-CoA -> Crotonoyl-CoA + CO2 + FADH2  (cytosol)
   Genes: WP_019947640.1

14. Lysine racemase (LYSRC), EC 5.1.1.9
   L-Lysine <-> D-Lysine  (cytosol)

15. 2 Oxoadipatelipoamde 2 oxidoreductase decarboxylating and acceptor succinylating (OXOADLR), EC 1.2.4.2
   H+ + 2 Oxoadipate + Lipoamide -> CO2 + S-Glutaryldihydrolipoamide  (cytosol)
   Genes: WP_019947000.1

16. Glutaryl CoAdihydrolipoamide S succinyltransferase (GLCOASYNT), EC 2.3.1.61
   CoA + S-Glutaryldihydrolipoamide -> Dihydrolipoamide + Glutaryl-CoA  (cytosol)
   Genes: WP_019946999.1

Genes: WP_019947494.1, WP_019946355.1, WP_019946105.1, WP_019946999.1, WP_019947640.1, WP_019947000.1, WP_019947350.1, WP_019947581.1